D-ribose degradation in Pogonomyrmex barbatus

Class: Carbohydrate metabolism. Proteins placed by automatic annotation (unreviewed entries).

Sub-pathway: D-ribose 5-phosphate from beta-D-ribopyranose
Step 2 of 2: ribokinase (EC 2.7.1.15). Genes: LOC105424977 (A0A6I9W1S9)
  D-ribose + ATP = D-ribose 5-phosphate + ADP + H(+) [RHEA:13697]
